Porphyrin metabolism - Rhodanobacter thiooxydans
KEGG pathway rth00860
Organism: Rhodanobacter thiooxydans (Prokaryotes > Bacteria > other Gammaproteobacteria > Rhodanobacter)
Derived from the reference map by orthology, which does not show that the pathway is active here.
Class: Metabolism > Metabolism of cofactors and vitamins

[Heme biosynthesis, plants and bacteria, glutamate => heme (module M00121, complete in this genome)]
(1) L-Glutamate => L-Glutamyl-tRNA(Glu). tRNA(Glu) + L-Glutamate + ATP <=> L-Glutamyl-tRNA(Glu) + Diphosphate + AMP (R05578, EC 6.1.1.17). Catalysed by glutamyl-tRNA synthetase: gltX (LRK53_08380).
(2) L-Glutamyl-tRNA(Glu) => (S)-4-Amino-5-oxopentanoate. L-Glutamyl-tRNA(Glu) + NADPH + H+ <=> (S)-4-Amino-5-oxopentanoate + tRNA(Glu) + NADP+ (R04109, EC 1.2.1.70). Catalysed by glutamyl-tRNA reductase: hemA (LRK53_06220).
(3) (S)-4-Amino-5-oxopentanoate => 5-Aminolevulinate. 5-Aminolevulinate <=> (S)-4-Amino-5-oxopentanoate (R02272, EC 5.4.3.8). Catalysed by glutamate-1-semialdehyde 2,1-aminomutase: hemL (LRK53_01835).
(4) 5-Aminolevulinate => Porphobilinogen. 2 5-Aminolevulinate <=> Porphobilinogen + 2 H2O (R00036, EC 4.2.1.24). Catalysed by porphobilinogen synthase: hemB (LRK53_03685).
(5) Porphobilinogen => Hydroxymethylbilane. 4 Porphobilinogen + H2O <=> Hydroxymethylbilane + 4 Ammonia (R00084, EC 2.5.1.61). Catalysed by hydroxymethylbilane synthase: hemC (LRK53_18100).
(6) Hydroxymethylbilane => Uroporphyrinogen III. Hydroxymethylbilane <=> Uroporphyrinogen III + H2O (R03165, EC 4.2.1.75). Catalysed by uroporphyrinogen-III synthase: LRK53_01535.
(7) Uroporphyrinogen III => Coproporphyrinogen III. Uroporphyrinogen III <=> Coproporphyrinogen III + 4 CO2 (R03197, EC 4.1.1.37). Catalysed by uroporphyrinogen decarboxylase: hemE (LRK53_05610).
(8) Coproporphyrinogen III => Protoporphyrinogen IX. Coproporphyrinogen III + Oxygen <=> Protoporphyrinogen IX + 2 CO2 + 2 H2O (R03220, EC 1.3.3.3). Catalysed by coproporphyrinogen III oxidase: hemF (LRK53_02285). Alternatively: Coproporphyrinogen III + 2 S-Adenosyl-L-methionine <=> Protoporphyrinogen IX + 2 CO2 + 2 L-Methionine + 2 5'-Deoxyadenosine (R06895, EC 1.3.98.3). Catalysed by oxygen-independent coproporphyrinogen III oxidase: hemN (LRK53_17200).
(9) Protoporphyrinogen IX => Protoporphyrin. Protoporphyrinogen IX + 3 Acceptor <=> Protoporphyrin + 3 Reduced acceptor (R12605, EC 1.3.99.-). Catalysed by protoporphyrinogen IX oxidase: LRK53_04830, LRK53_06720.
(10) Protoporphyrin => Heme. Protoporphyrin + Fe2+ <=> Heme + 2 H+ (R00310, EC 4.98.1.1). Catalysed by protoporphyrin/coproporphyrin ferrochelatase: hemH (LRK53_03930).

[Siroheme biosynthesis, glutamyl-tRNA => siroheme (module M00846, complete in this genome)]
(1) L-Glutamyl-tRNA(Glu) => (S)-4-Amino-5-oxopentanoate. Reaction R04109 (hemA), as in step 2 of module M00121.
(2) (S)-4-Amino-5-oxopentanoate => 5-Aminolevulinate. Reaction R02272 (hemL), as in step 3 of module M00121.
(3) 5-Aminolevulinate => Porphobilinogen. Reaction R00036 (hemB), as in step 4 of module M00121.
(4) Porphobilinogen => Hydroxymethylbilane. Reaction R00084 (hemC), as in step 5 of module M00121.
(5) Hydroxymethylbilane => Uroporphyrinogen III. Reaction R03165 (LRK53_01535), as in step 6 of module M00121.
(6) Uroporphyrinogen III => Precorrin 2. 2 S-Adenosyl-L-methionine + Uroporphyrinogen III <=> 2 S-Adenosyl-L-homocysteine + Precorrin 2 (R03194, EC 2.1.1.107). Catalysed by uroporphyrin-III C-methyltransferase / precorrin-2 dehydrogenase / sirohydrochlorin ferrochelatase: cysG (LRK53_09200); uroporphyrin-III C-methyltransferase: LRK53_01540.
(7) Precorrin 2 => Sirohydrochlorin. Precorrin 2 + NAD+ <=> Sirohydrochlorin + NADH + H+ (R03947, EC 1.3.1.76). Catalysed by uroporphyrin-III C-methyltransferase / precorrin-2 dehydrogenase / sirohydrochlorin ferrochelatase: cysG.
(8) Sirohydrochlorin => Siroheme. Siroheme + 2 H+ <=> Fe2+ + Sirohydrochlorin (R02864, EC 4.99.1.4). Catalysed by uroporphyrin-III C-methyltransferase / precorrin-2 dehydrogenase / sirohydrochlorin ferrochelatase: cysG.

[Further reactions]
Hydrogenobyrinate a,c diamide => Cob(II)yrinate a,c diamide. Hydrogenobyrinate a,c diamide + Cobalt ion + ATP + H2O <=> Cob(II)yrinate a,c diamide + Orthophosphate + ADP + H+ (R05227, EC 6.6.1.2). Catalysed by cobaltochelatase CobS: LRK53_18360.
Cob(II)yrinate a,c diamide => Adenosyl cobyrinate a,c diamide. 2 ATP + 2 Cob(II)yrinate a,c diamide + [Reduced NADPH---hemoprotein reductase] <=> 2 Triphosphate + 2 Adenosyl cobyrinate a,c diamide + [Oxidized NADPH---hemoprotein reductase] (R12184, EC 2.5.1.17). Catalysed by cob(I)alamin adenosyltransferase: LRK53_16165.
Coproporphyrin III => Fe-coproporphyrin III. Fe-coproporphyrin III + 2 H+ <=> Coproporphyrin III + Fe2+ (R11329, EC 4.99.1.9). Catalysed by protoporphyrin/coproporphyrin ferrochelatase: hemH.
Cob(I)yrinate a,c diamide => Adenosyl cobyrinate a,c diamide. Cob(I)yrinate a,c diamide + ATP <=> Adenosyl cobyrinate a,c diamide + Triphosphate (R05220, EC 2.5.1.17). Catalysed by cob(I)alamin adenosyltransferase: LRK53_16165.
Uroporphyrinogen I => Coproporphyrinogen I. Uroporphyrinogen I <=> Coproporphyrinogen I + 4 CO2 (R04972, EC 4.1.1.37). Catalysed by uroporphyrinogen decarboxylase: hemE.
Fe2+ => Fe3+. Oxygen + 4 Fe2+ + 4 H+ <=> 4 Fe3+ + 2 H2O (R00078, EC 1.16.3.1). Catalysed by bacterioferritin: LRK53_01750, bfr (LRK53_01950).
Heme => Heme O. Heme + H2O + trans,trans-Farnesyl diphosphate <=> Heme O + Diphosphate (R07411, EC 2.5.1.141). Catalysed by heme o synthase: cyoE (LRK53_01315).
Heme O => Heme A. Heme O + H2O + 2 Acceptor <=> Heme A + 2 Reduced acceptor (R07412, EC 1.17.99.9). Catalysed by heme a synthase: LRK53_01310.
Cob(I)alamin => Cobamide coenzyme. ATP + Cob(I)alamin <=> Triphosphate + Cobamide coenzyme (R01492, EC 2.5.1.17). Catalysed by cob(I)alamin adenosyltransferase: LRK53_16165.
Cobinamide => Adenosyl cobinamide. ATP + Cobinamide <=> Triphosphate + Adenosyl cobinamide (R07268, EC 2.5.1.17). Catalysed by cob(I)alamin adenosyltransferase: LRK53_16165.

[Modules complete in this genome]
Heme biosynthesis, plants and bacteria, glutamate => heme (M00121)
Siroheme biosynthesis, glutamyl-tRNA => siroheme (M00846)
